Pathway: Taurine and hypotaurine metabolism - Citrobacter portucalensis
KEGG pathway cpot00430
Organism: Citrobacter portucalensis (Prokaryotes > Bacteria > Enterobacteria > Citrobacter)
The steps and any description are KEGG's general ones. This genome's genes are matched to them by orthology.
Class: Metabolism > Metabolism of other amino acids

Phosphate acetyltransferase-acetate kinase pathway, acetyl-CoA => acetate (module M00579, complete in this genome)
(1) Acetyl-CoA <=> Acetyl phosphate. Acetyl-CoA + Orthophosphate <=> CoA + Acetyl phosphate (R00230, EC 2.3.1.8). Catalysed by phosphate acetyltransferase: FOB25_18805.
(2) Acetyl phosphate <=> Acetate. ATP + Acetate <=> ADP + Acetyl phosphate (R00315, EC 2.7.2.1). Catalysed by acetate kinase: FOB25_18810.

Further reactions
* Taurine => 5-L-Glutamyl-taurine. (5-L-Glutamyl)-peptide + Taurine <=> Peptide + 5-L-Glutamyl-taurine (R01687, EC 2.3.2.2). Catalysed by gamma-glutamyltranspeptidase / glutathione hydrolase: FOB25_12805.
* Taurine => Aminoacetaldehyde + Sulfite. Taurine + 2-Oxoglutarate + Oxygen <=> Sulfite + Aminoacetaldehyde + Succinate + CO2 (R05320, EC 1.14.11.17). Catalysed by taurine dioxygenase: tauD (FOB25_05970).

Modules complete in this genome
* Phosphate acetyltransferase-acetate kinase pathway, acetyl-CoA => acetate (M00579)
